Organism: Setaria italica
Source: MapMan bin assignment (PLAZA 5.0)

Subgroup 1 (2):
Seita.1G291300, Seita.5G071700

Subgroup 2 (2):
Seita.1G317000 Seita.4G101800

MapMan bin: Protein homeostasis > ubiquitin-proteasome system > ubiquitin-fold protein conjugation > RUB/NEDD8 conjugation (neddylation) > RUB ligase E3 activities
Identifier: 19.2.2.3.4
Parent bin: Protein homeostasis > ubiquitin-proteasome system > ubiquitin-fold protein conjugation > RUB/NEDD8 conjugation (neddylation)
Child terms with annotated genes: Protein homeostasis > ubiquitin-proteasome system > ubiquitin-fold protein conjugation > RUB/NEDD8 conjugation (neddylation) > RUB ligase E3 activities > RUB ligase E3 protein (RBX1) (2); Protein homeostasis > ubiquitin-proteasome system > ubiquitin-fold protein conjugation > RUB/NEDD8 conjugation (neddylation) > RUB ligase E3 activities > RUB ligase E3 protein (DCN1) (2)
